Organism: Mycolicibacterium agri. Proteins placed by automatic annotation (unreviewed entries).

Member: 5-amino-6-(D-ribitylamino)uracil--L-tyrosine 4-hydroxyphenyl transferase (EC 2.5.1.147); 7,8-didemethyl-8-hydroxy-5-deazariboflavin synthase (EC 4.3.1.32). Genes: fbiC (CQY20_32550, A0A2A7MNL6)
  5-amino-6-(D-ribitylamino)uracil + L-tyrosine + S-adenosyl-L-methionine = 5-amino-5-(4-hydroxybenzyl)-6-(D-ribitylimino)-5,6-dihydrouracil + 2-iminoacetate + 5'-deoxyadenosine + L-methionine + H(+) [RHEA:55200]
  5-amino-5-(4-hydroxybenzyl)-6-(D-ribitylimino)-5,6-dihydrouracil + S-adenosyl-L-methionine = 7,8-didemethyl-8-hydroxy-5-deazariboflavin + 5'-deoxyadenosine + L-methionine + NH4(+) + H(+) [RHEA:55204]

Pathway: coenzyme F0 biosynthesis (cofactor biosynthesis) in Mycolicibacterium agri.
